Gut microbiome atlas model msp_0612: Peptidoglycan biosynthesis
Organism: unclassified Oscillospiraceae (metagenomic species pangenome msp_0612)
10 reactions.
The model file names no subsystems; reactions are grouped by the subsystem or pathway that their identifiers have in BiGG, VMH, KEGG or MetaCyc, so a group may be only a fragment of its pathway.

1. UDP-N-acetylmuramoyl-L-alanyl-D-glutamyl-L-lysine:alanyl-D-alanine (rxn03140), EC 6.3.2.10
   ATP + Ala-Ala + UDP-N-acetylmuramoyl-L-alanyl-D-glutamyl-L-lysine -> ADP + Phosphate + H+ + UDP-N-acetylmuramoyl-L-alanyl-D-glutamyl-L-lysyl-D-alanyl-D-alanine  (cytosol)

2. UDP-N-acetylmuramoyl-L-alanyl-D-glutamyl-L-lysine:alanyl-D-alanine (rxn03141), EC 6.3.2.10
   ATP + Ala-Ala + UDP-N-acetylmuramoyl-L-alanyl-gamma-D-glutamyl-L-lysine -> ADP + Phosphate + H+ + UDPMurAc(oyl-L-Ala-D-gamma-Glu-L-Lys-D-Ala-D-Ala)  (cytosol)

3. UDPMurAc(oyl-L-Ala-D-gamma-Glu-L-Lys-D-Ala-D-Ala):undecaprenyl- (rxn03903), EC 2.7.8.13
   Undecaprenylphosphate + UDPMurAc(oyl-L-Ala-D-gamma-Glu-L-Lys-D-Ala-D-Ala) <-> UMP + MurAc(oyl-L-Ala-D-gamma-Glu-L-Lys-D-Ala-D-Ala)-diphospho- undecaprenol  (cytosol)

4. UDPMurAc(oyl-L-Ala-D-gamma-Glu-L-Lys-D-Ala-D-Ala):undecaprenyl- (rxn03904), EC 2.7.8.13
   Undecaprenylphosphate + UDP-N-acetylmuramoyl-L-alanyl-D-glutamyl-6-carboxy-L-lysyl-D-alanyl- D-alanine <-> UMP + Undecaprenyl-diphospho-N-acetylmuramoyl-L-alanyl-D-glutamyl-meso-2-6-diaminopimeloyl-D-alanyl-D-alanine  (cytosol)

5. UDP-N-acetylglucosamine-N-acetylmuramyl-(pentapeptide)pyrophosphoryl-undecaprenol N-acetylglucosamine transferase (rxn03408), EC 2.4.1.227
   UDP-N-acetylglucosamine + Undecaprenyl-diphospho-N-acetylmuramoyl-L-alanyl-D-glutamyl-meso-2-6-diaminopimeloyl-D-alanyl-D-alanine <-> UDP + Undecaprenyl-diphospho-N-acetylmuramoyl--N-acetylglucosamine-L-ala-D-glu-meso-2-6-diaminopimeloyl-D-ala-D-ala  (cytosol)

6. UDP-N-acetylglucosamine-N-acetylmuramyl-(pentapeptide)pyrophosphoryl-undecaprenol N-acetylglucosamine transferase (rxn03933), EC 2.4.1.227
   UDP-N-acetylglucosamine + MurAc(oyl-L-Ala-D-gamma-Glu-L-Lys-D-Ala-D-Ala)-diphospho- undecaprenol <-> UDP + Undecaprenyl-diphospho-N-acetylmuramoyl-(N-acetylglucosamine)-L-alanyl-gamma-D-glutamyl-L-lysyl-D-alanyl-D-alanine  (cytosol)

7. Undecaprenyl-diphospho-N-acetylmuramoyl-(N-acetylglucosamine)- (rxn03407), EC 6.3.1.2
   ATP + NH3 + Undecaprenyl-diphospho-N-acetylmuramoyl-(N-acetylglucosamine)-L-alanyl-gamma-D-glutamyl-L-lysyl-D-alanyl-D-alanine -> ADP + Phosphate + H+ + Undecaprenyl-diphospho-N-acetylmuramoyl-(N-acetylglucosamine)-L-alanyl-D-isoglutaminyl-L-lysyl-D-alanyl-D-alanine  (cytosol)

8. glycyl-tRNA:undecaprenyl-diphospho-N-acetylmuramoyl-(N-acetylglucosamine)-L-alanyl-D-isoglutaminyl-L-lysyl-D-alanyl-D-alanine N6-glycyltransferase (rxn14297), EC 2.3.2.-
   Undecaprenyl-diphospho-N-acetylmuramoyl-(N-acetylglucosamine)-L-alanyl-D-isoglutaminyl-L-lysyl-D-alanyl-D-alanine + Glycyl-tRNA(Gly) <-> tRNA(Gly) + Und-PP-MurNAc-(GlcNAc)-L-Ala-D-isoglutaminyl-L-Lys-(Gly)-D-Ala-D-Ala  (cytosol)

9. L-alanyl-tRNA:undecaprenyl-diphospho-N-acetylmuramoyl-(N-acetylglucosamine)-L-alanyl-gamma-D-glutamyl-L-lysyl-D-alanyl-D-alanine N6-alanyltransferase (rxn13996), EC 2.3.2.10
   Undecaprenyl-diphospho-N-acetylmuramoyl-(N-acetylglucosamine)-L-alanyl-gamma-D-glutamyl-L-lysyl-D-alanyl-D-alanine + L-Alanyl-tRNA <-> tRNA(Ala) + Undecaprenyl-diphospho-N-acetylmuramoyl-(N-acetylglucosamine)-L-alanyl-gamma-D-glutamyl-L-lysyl-(L-alanyl)-D-alanyl-D-alanine  (cytosol)

10. Undecaprenyl-diphosphate phosphohydrolase (rxn03901), EC 3.6.1.27
   H2O + Bactoprenyl diphosphate -> Phosphate + H+ + Undecaprenylphosphate  (cytosol)